Organism: Tarenaya hassleriana
Source: MapMan bin assignment (PLAZA 5.0)

Genes assigned to this bin (1):
- THA.LOC104817323

MapMan bin: Vesicle trafficking > post-Golgi trafficking > vesicle tethering > Golgin-mediated tethering > golgin (GC3/GC4)
Identifier: 22.3.4.10.5
Parent bin: Vesicle trafficking > post-Golgi trafficking > vesicle tethering > Golgin-mediated tethering
